Pathway: Novobiocin biosynthesis - Chromobacterium violaceum
KEGG pathway cvi00401
Organism: Chromobacterium violaceum (Prokaryotes > Bacteria > Betaproteobacteria > Chromobacterium)
The steps and any description are KEGG's general ones. This genome's genes are matched to them by orthology.
Class: Metabolism > Biosynthesis of other secondary metabolites

Reactions
* L-Tyrosine <=> 3-(4-Hydroxyphenyl)pyruvate. L-Tyrosine + 2-Oxoglutarate <=> 3-(4-Hydroxyphenyl)pyruvate + L-Glutamate (R00734, EC 2.6.1.57, 2.6.1.9). Catalysed by histidinol-phosphate aminotransferase: CV_0038, hisC (CV_0613); aromatic-amino-acid transaminase: tyrB2 (CV_0331), tyrB1 (CV_2382).
* Prephenate => 3-(4-Hydroxyphenyl)pyruvate. Prephenate + NAD+ <=> 3-(4-Hydroxyphenyl)pyruvate + CO2 + NADH + H+ (R01728, EC 1.3.1.12). Catalysed by prephenate dehydrogenase: CV_3407.
